Lipoprotein biosynthesis (diacylglyceryl transfer) in Schwartzia succinivorans DSM 10502

Class: Protein modification. Proteins placed by automatic annotation (unreviewed entries).

Member: phosphatidylglycerol--prolipoprotein diacylglyceryl transferase (EC 2.5.1.145). Genes: lgt (SAMN02745190_00815, A0A1M4UXY9)
  L-cysteinyl-[prolipoprotein] + a 1,2-diacyl-sn-glycero-3-phospho-(1'-sn-glycerol) = an S-1,2-diacyl-sn-glyceryl-L-cysteinyl-[prolipoprotein] + sn-glycerol 1-phosphate + H(+) [RHEA:56712]
